Organism: Punica granatum
Source: MapMan bin assignment (PLAZA 5.0)

Genes assigned to this bin (1):
- PGR004G1825

MapMan bin: Carbohydrate metabolism > mannose metabolism > phosphomannose isomerase (PMI)
Identifier: 3.6.1
Parent bin: Carbohydrate metabolism > mannose metabolism
